Organism: Allomesorhizobium camelthorni. Proteins placed by automatic annotation (unreviewed entries).

Sub-pathway: 1-deoxy-D-xylulose 5-phosphate from D-glyceraldehyde 3-phosphate and pyruvate
Step 1 of 1: 1-deoxy-D-xylulose-5-phosphate synthase (EC 2.2.1.7). Genes: dxs (G6N73_07105, A0A6G4W8L4)
  D-glyceraldehyde 3-phosphate + pyruvate + H(+) = 1-deoxy-D-xylulose 5-phosphate + CO2 [RHEA:12605]

Pathway: 1-deoxy-D-xylulose 5-phosphate biosynthesis (metabolic intermediate biosynthesis) in Allomesorhizobium camelthorni.
